(R)-mevalonate biosynthesis in Methanoregula formicica SMSP

Class: Metabolic intermediate biosynthesis. Proteins placed by automatic annotation (unreviewed entries).

Sub-pathway: (R)-mevalonate from acetyl-CoA
Step 3 of 3: hydroxymethylglutaryl-CoA reductase (NADPH) (EC 1.1.1.34). Genes: Metfor_0027 (L0HAT2)
  (R)-mevalonate + 2 NADP(+) + CoA = (3S)-3-hydroxy-3-methylglutaryl-CoA + 2 NADPH + 2 H(+) [RHEA:15989]
